One subsystem of EMBL GEMs Tetrasphaera australiensis Ben110, a genome-scale metabolic model of Tetrasphaera australiensis Ben110: 5 reactions and 2 genes.
The model file names no subsystems; reactions are grouped by the subsystem or pathway that their identifiers have in BiGG, VMH, KEGG or MetaCyc, so a group may be only a fragment of its pathway.

- H2O + 2-Methylprop-2-enoyl-CoA -> (S)-3-Hydroxyisobutyryl-CoA in the cytosol. 3-hydroxyacyl-CoA dehydratase (3-hydroxyisobutyryl-CoA) (mitochondria) (EC 4.2.1.17), no gene assigned.
- H2O + Trans-2-Methylbut-2-enoyl-CoA <-> (S)-3-Hydroxy-2-methylbutyryl-CoA in the cytosol. 2 Methylprop 2 enoyl CoA  2 Methylbut 2 enoyl CoA (EC 4.2.1.17), no gene assigned.
- NAD+ + (S)-3-Hydroxy-2-methylbutyryl-CoA <-> H+ + NADH + 2-Methyl-3-acetoacetyl-CoA in the cytosol. 3 hydroxyacyl CoA dehydrogenase  2 Methylacetoacetyl CoA (EC 1.1.1.35), encoded by WP_048696630.1.
- CoA + 2-Methyl-3-acetoacetyl-CoA -> Acetyl-CoA + Propanoyl-CoA in the cytosol. 2-Methylacetyl-CoA thiolase (EC 2.3.1.9), encoded by WP_048697212.1.
- (S)-3-Methyl-2-oxopentanoate + CoA + NAD+ -> CO2 + NADH + 2-Methylbutanoyl-CoA in the cytosol. 2-oxoisovalerate dehydrogenase (acylating; 3-methyl-2-oxopentanoate) (EC 1.2.1.25), no gene assigned.

Genes: WP_048696630.1, WP_048697212.1

Subsystem: Valine, leucine and isoleucine degradation